MapMan bin: Cellular respiration > oxidative phosphorylation > cytochrome c oxidase complex > accessory assembly components > component COX19
Species: Tarenaya hassleriana
Database: MapMan bin assignment (PLAZA 5.0)
Identifier: 2.4.5.2.7
Parent bin: Cellular respiration > oxidative phosphorylation > cytochrome c oxidase complex > accessory assembly components

Genes assigned to this bin (1):
- THA.LOC104800715
